Tricarboxylic acid cycle in Veronia nyctiphanis

Class: Carbohydrate metabolism. Proteins placed by automatic annotation (unreviewed entries).

Sub-pathway: isocitrate from oxaloacetate
Step 1 of 2: citrate synthase (unknown stereospecificity) (EC 2.3.3.16); citrate (Si)-synthase (EC 2.3.3.1). Genes: gltA (CS022_00415, A0A4Q0YTZ4)
  oxaloacetate + acetyl-CoA + H2O = citrate + CoA + H(+) [RHEA:16845]
Step 1 of 2: citrate synthase (unknown stereospecificity) (EC 2.3.3.16); citrate (Si)-synthase (EC 2.3.3.1); 2-methylcitrate synthase (EC 2.3.3.5). Genes: CS022_08345 (A0A4Q0YWX0)
  oxaloacetate + acetyl-CoA + H2O = citrate + CoA + H(+) [RHEA:16845]
  propanoyl-CoA + oxaloacetate + H2O = (2S,3S)-2-methylcitrate + CoA + H(+) [RHEA:23780]

Sub-pathway: succinate from succinyl-CoA (ligase route)
Step 1 of 1: succinate--CoA ligase (ADP-forming) (EC 6.2.1.5); succinate--CoA ligase (GDP-forming) (EC 6.2.1.4). Genes: sucD (CS022_00455, A0A4Q0YTX4)
  succinate + ATP + CoA = succinyl-CoA + ADP + phosphate [RHEA:17661]
  GTP + succinate + CoA = succinyl-CoA + GDP + phosphate [RHEA:22120]

Sub-pathway: fumarate from succinate (eukaryal route)
Step 1 of 1: succinate dehydrogenase (EC 1.3.5.1). Genes: CS022_00430 (A0A4Q0YU19)
  a quinone + succinate = fumarate + a quinol [RHEA:40523]

Not placed at a step:
Other members. Genes: sdhD (CS022_00425, A0A4Q0YZY7)
